Adenosylcobalamin biosynthesis in Sediminispirochaeta smaragdinae DSM 11293

Class: Cofactor biosynthesis. Proteins placed by automatic annotation (unreviewed entries).

Sub-pathway: cob(II)yrinate a,c-diamide from sirohydrochlorin (anaerobic route)
Step 6 of 10: cobalt-precorrin-5B (C(1))-methyltransferase (EC 2.1.1.195). Genes: cbiD (Spirs_0185, E1R8J8)
  Co-precorrin-5B + S-adenosyl-L-methionine = Co-precorrin-6A + S-adenosyl-L-homocysteine [RHEA:26285]
Step 10 of 10: cobyrinate a,c-diamide synthase (glutamine-hydrolyzing) (EC 6.3.5.11). Genes: cbiA (Spirs_0183, E1R8J6)
  cob(II)yrinate + 2 L-glutamine + 2 ATP + 2 H2O = cob(II)yrinate a,c diamide + 2 L-glutamate + 2 ADP + 2 phosphate + 2 H(+) [RHEA:26289]

Sub-pathway: adenosylcobalamin from cob(II)yrinate a,c-diamide
Step 2 of 7: corrinoid adenosyltransferase (EC 2.5.1.17). Genes: Spirs_3122 (E1R4Y2)
  2 cob(II)yrinate a,c diamide + reduced [electron-transfer flavoprotein] + 2 ATP = 2 adenosylcob(III)yrinate a,c-diamide + 2 triphosphate + oxidized [electron-transfer flavoprotein] + 3 H(+) [RHEA:11528]
  2 cob(II)alamin + reduced [electron-transfer flavoprotein] + 2 ATP = 2 adenosylcob(III)alamin + 2 triphosphate + oxidized [electron-transfer flavoprotein] + 3 H(+) [RHEA:28671]
Step 5 of 7: adenosylcobinamide-phosphate guanylyltransferase (EC 2.7.7.62); adenosylcobinamide kinase (EC 2.7.1.156). Genes: Spirs_1633 (E1R5Z5)
  adenosylcob(III)inamide phosphate + GTP + H(+) = adenosylcob(III)inamide-GDP + diphosphate [RHEA:22712]
  adenosylcob(III)inamide + GTP = adenosylcob(III)inamide phosphate + GDP + H(+) [RHEA:15765]
  adenosylcob(III)inamide + ATP = adenosylcob(III)inamide phosphate + ADP + H(+) [RHEA:15769]
Step 7 of 7: adenosylcobinamide-GDP ribazoletransferase (EC 2.7.8.26). Genes: cobS (Spirs_1632, E1R5Z4)
  alpha-ribazole + adenosylcob(III)inamide-GDP = adenosylcob(III)alamin + GMP + H(+) [RHEA:16049]
  alpha-ribazole 5'-phosphate + adenosylcob(III)inamide-GDP = adenosylcob(III)alamin 5'-phosphate + GMP + H(+) [RHEA:23560]

Not placed at a step:
Other members. Genes: cobD (Spirs_0178, E1R8J1), cobQ (Spirs_0179, E1R8J2), Spirs_0184 (E1R8J7), Spirs_0186 (E1R8J9), Spirs_0187 (E1R8K0), Spirs_0188 (E1R8K1), Spirs_0193 (E1R8K6)
